Organism: Setaria italica. Proteins placed by automatic annotation (unreviewed entries).

Sub-pathway: L-threonine from L-aspartate
Step 1 of 5: aspartate kinase (EC 2.7.2.4). Genes: LOC101759358 (K3XG74), LOC101774791 (K3ZRY4), LOC101783207 (K4A7T3)
  L-aspartate + ATP = 4-phospho-L-aspartate + ADP [RHEA:23776]
Step 1 of 5: aspartate kinase (EC 2.7.2.4); homoserine dehydrogenase (EC 1.1.1.3). Genes: LOC101753157 (K3YG55), LOC101783167 (K3ZQH9)
  L-aspartate + ATP = 4-phospho-L-aspartate + ADP [RHEA:23776]
  L-homoserine + NAD(+) = L-aspartate 4-semialdehyde + NADH + H(+) [RHEA:15757]
  L-homoserine + NADP(+) = L-aspartate 4-semialdehyde + NADPH + H(+) [RHEA:15761]
Step 2 of 5: aspartate-semialdehyde dehydrogenase (EC 1.2.1.11). Genes: LOC101763234 (K4AIV6)
  L-aspartate 4-semialdehyde + phosphate + NADP(+) = 4-phospho-L-aspartate + NADPH + H(+) [RHEA:24284]
Step 3 of 5: homoserine dehydrogenase (EC 1.1.1.3). Genes: LOC101753157 (K3YGF7)
  L-homoserine + NAD(+) = L-aspartate 4-semialdehyde + NADH + H(+) [RHEA:15757]
Step 3 of 5: homoserine dehydrogenase (EC 1.1.1.3). Genes: SETIT_012394mg (K3YDT6), LOC101766320 (K3ZIT7)
  L-homoserine + NADP(+) = L-aspartate 4-semialdehyde + NADPH + H(+) [RHEA:15761]
Step 4 of 5: homoserine kinase (EC 2.7.1.39). Genes: A0A097PKA2
  L-homoserine + ATP = O-phospho-L-homoserine + ADP + H(+) [RHEA:13985]
Step 5 of 5: threonine synthase (EC 4.2.3.1). Genes: LOC101779753 (K3XGH9), SETIT_024134mg (K3ZC60)
  O-phospho-L-homoserine + H2O = L-threonine + phosphate [RHEA:10840]

Pathway: L-threonine biosynthesis (amino-acid biosynthesis) in Setaria italica.
